Peinf101Scf01130g00012 targets (part 3 of 3)
Petunia inflata, PlantRegMap

Method: promoter scan with the factor's binding motif, no further support

Genes with the motif in their promoter, continued:
Peinf101Scf02105g00007, Peinf101Scf01960g00027, Peinf101Scf00317g05017, Peinf101Scf00650g15004, Peinf101Scf00777g03004, Peinf101Scf01349g03023, Peinf101Scf02573g02006, Peinf101Scf00871g08017, Peinf101Scf01186g07019, Peinf101Scf01666g01006, Peinf101Scf00823g06016, Peinf101Scf00049g04032, Peinf101Scf01933g01030, Peinf101Scf00082g12022, Peinf101Scf00889g02024, Peinf101Scf01450g00014, Peinf101Scf01964g01034, Peinf101Scf02053g00008, Peinf101Scf01130g00040, Peinf101Scf01294g07017, Peinf101Scf00496g00010, Peinf101Scf05932g00014, Peinf101Scf01786g04007, Peinf101Scf00982g06019, Peinf101Scf01043g07003,
Peinf101Scf00536g04016, Peinf101Scf00962g14013, Peinf101Scf01822g01022, Peinf101Scf05577g00074, Peinf101Scf02318g10006, Peinf101Scf00461g04020, Peinf101Scf01294g05029, Peinf101Scf01402g00014, Peinf101Scf00961g02015, Peinf101Ctg13773686g00003, Peinf101Scf01093g07008, Peinf101Scf00931g03017, Peinf101Scf00013g11016, Peinf101Scf14024g00006, Peinf101Scf02569g03020, Peinf101Scf07050g00011, Peinf101Scf00716g06007, Peinf101Scf01272g03026, Peinf101Scf01329g11017, Peinf101Scf03038g00059, Peinf101Scf01666g02003, Peinf101Scf00444g19013, Peinf101Scf02513g00003, Peinf101Scf00339g06024, Peinf101Scf00756g05041,
Peinf101Scf00942g01006, Peinf101Scf02318g03044, Peinf101Scf02246g01003, Peinf101Scf02507g00022, Peinf101Scf03171g02023, Peinf101Scf01933g01025, Peinf101Scf01234g08031, Peinf101Scf01329g01013, Peinf101Scf02312g01035, Peinf101Scf00962g00019, Peinf101Scf04861g00004, Peinf101Scf00255g01007, Peinf101Scf00879g04004, Peinf101Scf07249g00003, Peinf101Scf06611g00010, Peinf101Scf03700g00035, Peinf101Scf00857g02014, Peinf101Scf01546g00001, Peinf101Scf00569g06025, Peinf101Scf01117g08002, Peinf101Scf01997g03034, Peinf101Scf02469g00011, Peinf101Scf00317g05004, Peinf101Scf00883g16012, Peinf101Scf01510g02007,
Peinf101Scf01933g04011, Peinf101Scf00823g11007, Peinf101Scf00372g03018, Peinf101Scf00073g12019, Peinf101Scf00674g04013, Peinf101Scf00816g06004, Peinf101Scf03673g00014, Peinf101Scf00255g03031, Peinf101Scf02318g10048, Peinf101Scf00925g16012, Peinf101Scf02541g00001, Peinf101Scf02382g04005, Peinf101Scf01294g04007, Peinf101Scf01482g05052, Peinf101Scf00889g22042, Peinf101Scf00146g03027, Peinf101Scf00809g07018, Peinf101Scf01380g03014, Peinf101Scf01961g01032, Peinf101Scf00357g07028, Peinf101Scf01447g01021, Peinf101Scf00930g12006, Peinf101Scf00358g03018, Peinf101Scf00969g06020, Peinf101Scf02008g00015,
Peinf101Scf00287g13009, Peinf101Scf07184g00015, Peinf101Scf00618g01017, Peinf101Scf00078g06046, Peinf101Scf01174g05008, Peinf101Ctg13502674g00003, Peinf101Scf01234g02016, Peinf101Scf00421g13003, Peinf101Scf00371g01024, Peinf101Scf01748g00005, Peinf101Scf01648g00020, Peinf101Scf00289g01015, Peinf101Scf00039g13003, Peinf101Scf00144g03012, Peinf101Scf01889g02034, Peinf101Scf01878g01009, Peinf101Scf00171g00017, Peinf101Scf01175g08063, Peinf101Scf02757g03064, Peinf101Scf02506g00004, Peinf101Scf01329g00018, Peinf101Scf01380g08057, Peinf101Scf00239g04016, Peinf101Scf01605g01023, Peinf101Scf00224g07002,
Peinf101Scf19716g00001, Peinf101Scf00001g23004, Peinf101Scf00567g02042, Peinf101Scf00604g00013, Peinf101Scf07918g00007, Peinf101Scf00559g08008, Peinf101Scf00558g08002, Peinf101Scf00073g21032, Peinf101Scf00634g05007, Peinf101Ctg13549672g00001, Peinf101Scf01449g00006, Peinf101Scf04017g00037, Peinf101Scf00791g02027, Peinf101Scf02593t01001, Peinf101Scf01294g03038, Peinf101Scf01738g03001, Peinf101Scf01289g06017, Peinf101Scf00342g12012, Peinf101Scf01218g02009, Peinf101Scf01775g09027, Peinf101Scf01016g01003, Peinf101Scf02695g02052, Peinf101Scf00571g20004, Peinf101Scf05020g00058, Peinf101Scf00255g03029,
Peinf101Scf01468g07023, Peinf101Scf02728g00032, Peinf101Scf00013g09004, Peinf101Scf00357g02021, Peinf101Scf01271g01030, Peinf101Ctg13214654g00003, Peinf101Scf00146g12032, Peinf101Scf00661g00018, Peinf101Scf00003g00010, Peinf101Scf00199g07002, Peinf101Scf01645g01026, Peinf101Scf00519g09003, Peinf101Scf01142g02027, Peinf101Scf00442g04017, Peinf101Scf00872g08009, Peinf101Scf00571g18015, Peinf101Scf00551g00007, Peinf101Scf00545g07016, Peinf101Scf02823g00030, Peinf101Scf00231g19032, Peinf101Scf02242g01030, Peinf101Scf01357g00002, Peinf101Scf01533g05084, Peinf101Scf00536g14016, Peinf101Scf02506g00029,
Peinf101Scf00226g35008, Peinf101Scf00997g12006, Peinf101Scf08693g00026, Peinf101Scf00889g03031, Peinf101Scf02621g00016, Peinf101Scf00405g19025, Peinf101Scf00984g03007, Peinf101Scf04562g00028, Peinf101Scf00982g03006, Peinf101Scf00478g02002, Peinf101Scf00012g03011, Peinf101Scf00444g06009, Peinf101Scf00680g03021, Peinf101Scf01447g01013, Peinf101Scf00665g03004, Peinf101Scf00465g03029, Peinf101Scf01097g08023, Peinf101Scf01590g02003, Peinf101Scf03221g00019, Peinf101Scf01208g03018, Peinf101Scf00178g02022, Peinf101Scf03935g00005, Peinf101Scf01659g01006, Peinf101Scf00692g21026, Peinf101Scf05095g00009,
Peinf101Scf03679g05061, Peinf101Scf00671g00004, Peinf101Scf07196g00004, Peinf101Scf00267g22029, Peinf101Scf00439g00015, Peinf101Scf00236g27003, Peinf101Scf01189g02003, Peinf101Scf01480g11020, Peinf101Scf01020g02007, Peinf101Scf02728g00008, Peinf101Scf01580g06032, Peinf101Scf00293g06012, Peinf101Scf01876g00002, Peinf101Scf00747g00016, Peinf101Scf00373g11016, Peinf101Scf00091g29001, Peinf101Scf00439g07008, Peinf101Scf00066g02063, Peinf101Scf01574g02002, Peinf101Scf03214g00001, Peinf101Scf00437g06012, Peinf101Scf00452g00012, Peinf101Scf00022g02026, Peinf101Scf00073t18003, Peinf101Scf00403g04007,
Peinf101Scf00330g05005, Peinf101Scf00582g03006, Peinf101Scf00083g00015, Peinf101Ctg13283950g00003, Peinf101Scf00318g14016, Peinf101Scf03005g07035, Peinf101Scf00590g21022, Peinf101Scf00001g16017, Peinf101Scf00482g06040, Peinf101Scf02809g00013, Peinf101Scf00601g00006, Peinf101Scf00239g06007, Peinf101Scf00500g02033, Peinf101Scf01633g02036, Peinf101Scf01502g02021, Peinf101Scf00277g08008, Peinf101Scf01734g04039, Peinf101Scf03933g00011, Peinf101Scf02958g00002, Peinf101Scf00077g05018, Peinf101Scf00441g05003, Peinf101Scf02602g00008, Peinf101Scf03119g00019, Peinf101Scf01734g00022, Peinf101Scf01241g15008,
Peinf101Scf01737g02026, Peinf101Scf00409g01003, Peinf101Scf00056g11020, Peinf101Scf01110g04016, Peinf101Scf02793g00017, Peinf101Scf01691g03013, Peinf101Scf00316g12007, Peinf101Scf02042g00023, Peinf101Scf00001g26034, Peinf101Ctg13815547g00008, Peinf101Scf01968g00003, Peinf101Scf02016g04030, Peinf101Scf00022g04042, Peinf101Scf00056g19021, Peinf101Scf01632g06042, Peinf101Scf00410g00001, Peinf101Scf04495g00045, Peinf101Scf02008g01024, Peinf101Scf00229g11020, Peinf101Scf02138g03035, Peinf101Scf02252g00013, Peinf101Scf01115g00015, Peinf101Scf00931g05031, Peinf101Scf00604g00011, Peinf101Scf01707g00004,
Peinf101Scf00049g05046, Peinf101Scf01734g04041, Peinf101Scf00540g06018, Peinf101Scf00102g15006, Peinf101Scf00957g01004, Peinf101Scf00762g10004, Peinf101Scf00633g03023, Peinf101Scf02760g00025, Peinf101Scf00168g13012, Peinf101Scf01206g00017, Peinf101Scf00260g15014, Peinf101Scf02842g00006, Peinf101Scf00509g04003, Peinf101Scf18045g00002, Peinf101Scf01595g01008, Peinf101Scf00400g06026, Peinf101Scf00001g21026, Peinf101Scf01262g04029, Peinf101Scf00357g11004, Peinf101Scf01836g08005, Peinf101Scf02138g01004, Peinf101Scf00266g00033, Peinf101Scf01844g02001, Peinf101Scf02102g00011, Peinf101Scf02768g00004,
Peinf101Scf00393g04002, Peinf101Scf00261g00028, Peinf101Scf00577g05016, Peinf101Scf03768g00015, Peinf101Scf01844g05030, Peinf101Scf05181g00002, Peinf101Scf05059g00019, Peinf101Scf00255g08005, Peinf101Scf00657g05024, Peinf101Scf00546g00006, Peinf101Scf01801g00015, Peinf101Scf05604g00011, Peinf101Scf00590g28003, Peinf101Scf00236g07021, Peinf101Scf00393g02018, Peinf101Scf03684g00003, Peinf101Scf02573g01018, Peinf101Scf00809g02025, Peinf101Scf03457g00010, Peinf101Scf00413g13042, Peinf101Scf00969g06010, Peinf101Scf00736g18019, Peinf101Scf00876g05002, Peinf101Scf01556g00020, Peinf101Scf00055g05019,
Peinf101Scf00382g10012, Peinf101Scf01633g06039, Peinf101Scf00554g05018, Peinf101Scf02326t03001, Peinf101Scf01605g01022, Peinf101Scf00070g02003, Peinf101Scf00371g03010, Peinf101Scf04918g00007, Peinf101Scf00206g09017, Peinf101Scf00500g03024, Peinf101Scf01262g09043, Peinf101Scf04117g00005, Peinf101Scf02537g00011, Peinf101Scf00782g05020, Peinf101Scf01452g16033, Peinf101Scf01117g11013, Peinf101Scf00930g07013, Peinf101Scf01889g14050, Peinf101Scf05774g00010, Peinf101Ctg12946273g00001, Peinf101Scf04740g00009, Peinf101Scf00049g13023, Peinf101Scf06306g00013, Peinf101Scf00459g02017, Peinf101Scf02876g00023,
Peinf101Scf03679g01004, Peinf101Scf00019g18005, Peinf101Scf00039g19005, Peinf101Scf01605g00013, Peinf101Scf01367g03004, Peinf101Scf00665g02030, Peinf101Scf02757g03065, Peinf101Scf01326g02009, Peinf101Scf03171g01032, Peinf101Scf00240g03014, Peinf101Scf00384g00012, Peinf101Scf00974g22010, Peinf101Scf00338g08016, Peinf101Scf00197g17008, Peinf101Scf00791t08001, Peinf101Scf02206g01007, Peinf101Scf01279g02012, Peinf101Scf00082g17017, Peinf101Scf00832g09039, Peinf101Scf01593g00004, Peinf101Scf01210g02012, Peinf101Scf01508g03001, Peinf101Scf00200g07016, Peinf101Scf00437g01005, Peinf101Scf01190g00014,
Peinf101Scf00832g09038, Peinf101Scf01155g04022, Peinf101Scf02218g00004, Peinf101Scf00197g09023, Peinf101Scf00151g11013, Peinf101Scf00064g06001, Peinf101Scf01427g02028, Peinf101Scf00363g06015, Peinf101Scf01192g05023, Peinf101Scf00236g20013, Peinf101Scf02974g01026, Peinf101Scf00151g14001, Peinf101Scf01707g00007, Peinf101Scf00692g13004, Peinf101Scf00650g25029, Peinf101Scf02256g00001, Peinf101Scf02582g00004, Peinf101Scf00569g09013, Peinf101Scf00716g02003, Peinf101Scf01153g01007, Peinf101Scf00228g06007, Peinf101Scf00476g12014, Peinf101Scf01142g07040, Peinf101Scf00760g00009, Peinf101Scf00606g09006,
Peinf101Scf00261g09008, Peinf101Scf00793t14003, Peinf101Scf01538g01016, Peinf101Scf01452g15028, Peinf101Scf00091g06001, Peinf101Scf00456g03019, Peinf101Scf00373g27015, Peinf101Scf01406g00009, Peinf101Scf00722g00007, Peinf101Scf01625g01008, Peinf101Scf00876g06023, Peinf101Scf00230g02028, Peinf101Scf01142g08003, Peinf101Scf00300g06008, Peinf101Scf00234g04003, Peinf101Scf01205g03032, Peinf101Scf00970g04001, Peinf101Scf01502g02019, Peinf101Scf01786g03020, Peinf101Scf02073g01023, Peinf101Scf00998g01005, Peinf101Scf00152g14023, Peinf101Scf00809g06018, Peinf101Scf00181g12006, Peinf101Scf00650g25004,
Peinf101Scf00146g04054, Peinf101Scf02312g03017, Peinf101Scf00415g09003, Peinf101Scf04403g03073, Peinf101Scf00629g06006, Peinf101Scf00041g06008, Peinf101Scf05495g00053, Peinf101Scf01182g00009, Peinf101Scf00500g05021, Peinf101Ctg13731160g00004, Peinf101Scf03124g00004, Peinf101Scf01180g00002, Peinf101Scf01853g03001, Peinf101Scf00150g07009, Peinf101Scf01858g01005, Peinf101Scf02339g02010, Peinf101Scf00127g01005, Peinf101Scf04394g00021, Peinf101Scf02095g01005, Peinf101Scf01458g00033, Peinf101Scf00674g04008, Peinf101Scf00289g12002, Peinf101Scf00197g20004, Peinf101Scf00645g07009, Peinf101Scf00144g03023,
Peinf101Scf00055g07021, Peinf101Scf04235g00025, Peinf101Scf00187g00007, Peinf101Scf00571g04011, Peinf101Scf06002g00009, Peinf101Scf00269g01010, Peinf101Scf00336g21020, Peinf101Scf00278g03025, Peinf101Scf00249g07024, Peinf101Scf01452g06002, Peinf101Scf00631g04001, Peinf101Scf00657g07012, Peinf101Scf00959g02030, Peinf101Scf04888g00009, Peinf101Scf01178g04008, Peinf101Scf01005g03026, Peinf101Scf00714g05018, Peinf101Scf00540g08049, Peinf101Ctg13668109g00001, Peinf101Scf00968g04017, Peinf101Scf01636g00008, Peinf101Scf00772g02013, Peinf101Scf00082g06020, Peinf101Scf00381g11018, Peinf101Scf00906g09012,
Peinf101Scf00284g04007, Peinf101Scf00418g08024, Peinf101Scf00262g00010, Peinf101Scf00001g23027, Peinf101Scf01077g05002, Peinf101Scf01848g00029, Peinf101Scf00713g10018, Peinf101Scf03573g00016, Peinf101Scf04351g00002, Peinf101Scf00714g00002, Peinf101Scf00049g03002, Peinf101Scf01177g05010, Peinf101Scf00175g15001, Peinf101Scf01786g02029, Peinf101Scf01174g04004, Peinf101Scf00652g13005, Peinf101Scf00058g06010, Peinf101Scf02506g00005, Peinf101Scf00050g06011, Peinf101Scf00250g01015, Peinf101Scf01849g01002, Peinf101Scf01175g05005, Peinf101Scf00782g03038, Peinf101Scf07353g00026, Peinf101Scf00713g02002,
Peinf101Scf01164g02026, Peinf101Scf00394g07018, Peinf101Scf00349g00010, Peinf101Scf00879g10014, Peinf101Scf00576g04011, Peinf101Scf00236g24011, Peinf101Scf01574g01001, Peinf101Scf02395g02007, Peinf101Scf00501g04010, Peinf101Scf02332g04026, Peinf101Scf00217g03012, Peinf101Scf00898g02013, Peinf101Scf01145g06002, Peinf101Scf00482g03038, Peinf101Scf00411g00028, Peinf101Scf00286g07016, Peinf101Scf00236g13029, Peinf101Scf00356g00031, Peinf101Scf00116g06003, Peinf101Scf07418g00008, Peinf101Scf00028g01014, Peinf101Scf01077g14002, Peinf101Scf03171g01034, Peinf101Scf02016g03037, Peinf101Scf00145g16008,
Peinf101Scf01195g01012, Peinf101Scf00793g07002, Peinf101Scf00469g04001, Peinf101Scf00055g03004, Peinf101Scf00650g08027, Peinf101Scf00738g02031, Peinf101Scf00531g01018, Peinf101Scf00445g21028, Peinf101Scf00475g17004, Peinf101Scf00992g02008, Peinf101Scf00702g08020, Peinf101Scf00276g12027, Peinf101Scf00009g16005, Peinf101Scf00782g01036, Peinf101Scf01593g04008, Peinf101Scf01155g01018, Peinf101Scf00044g13014, Peinf101Scf01614g01043, Peinf101Ctg11843151g00001, Peinf101Scf07418g00001, Peinf101Scf05053g00004, Peinf101Scf00493g00030, Peinf101Scf03728g00004, Peinf101Scf00465g03026, Peinf101Scf00441g00013,
Peinf101Scf00571g23005, Peinf101Scf02612g01006, Peinf101Scf04098g00004, Peinf101Scf01353g02007, Peinf101Scf00071g18015, Peinf101Ctg13466480g00004, Peinf101Scf00664g10005, Peinf101Scf00797g11017, Peinf101Scf00471g10015, Peinf101Scf02768g00020, Peinf101Scf02664g00030, Peinf101Scf00141g00003, Peinf101Scf00228g03010, Peinf101Scf00044g13020, Peinf101Scf00019g01031, Peinf101Ctg13560126g00001, Peinf101Scf00567g04005, Peinf101Scf00236g12021, Peinf101Scf01767g01056, Peinf101Scf00985g05003, Peinf101Scf02627g00015, Peinf101Scf07361g00023, Peinf101Scf00506g11004, Peinf101Scf00549g04015, Peinf101Scf03850g00019,
Peinf101Scf00782g10026, Peinf101Scf01099g06017, Peinf101Scf00506g06028, Peinf101Scf00605g00029, Peinf101Scf00959g08016, Peinf101Scf00962g08024, Peinf101Scf00384g07035, Peinf101Scf01482g13028, Peinf101Scf01633g01027, Peinf101Scf00025g00021, Peinf101Scf00359g03034, Peinf101Scf00371g00005, Peinf101Scf01889g13044, Peinf101Scf02326g02003, Peinf101Scf00650g10009, Peinf101Scf00175g19010, Peinf101Scf01317g10002, Peinf101Scf02373g00004, Peinf101Scf01595g10005, Peinf101Scf01186g03019, Peinf101Scf00408g09005, Peinf101Scf00231g22019, Peinf101Scf00173g04014, Peinf101Scf00959g03008, Peinf101Scf00055g00005,
Peinf101Ctg13808738g00006, Peinf101Scf01142g03006, Peinf101Scf00286g02004, Peinf101Scf07173g00024, Peinf101Scf00457g08004, Peinf101Scf00359g03033, Peinf101Scf00030g05012, Peinf101Scf00962g16031, Peinf101Scf00665g24017, Peinf101Scf00650g09017, Peinf101Scf01047g04011, Peinf101Scf00376g01010, Peinf101Scf01307g10022, Peinf101Scf00023g00001, Peinf101Scf02107g00020, Peinf101Scf02496g00008, Peinf101Scf00774g04004, Peinf101Scf01234g04007, Peinf101Scf00500g18015, Peinf101Scf01208g03023, Peinf101Scf01519g00005, Peinf101Scf04403g03063, Peinf101Ctg13578046g00003, Peinf101Scf03145g01003, Peinf101Scf00538g01003,
Peinf101Scf00793g02022, Peinf101Scf00176g00014, Peinf101Scf15340g00005, Peinf101Scf00053g05012, Peinf101Scf00623g02015, Peinf101Scf01775g06024, Peinf101Scf00797g17004, Peinf101Scf17340g00012, Peinf101Scf00395g05048, Peinf101Scf00887g04018, Peinf101Scf00660g01018, Peinf101Scf03171g04003, Peinf101Scf01820g01005, Peinf101Scf01099g05011, Peinf101Scf00442g04002, Peinf101Scf11271g00005, Peinf101Scf01046g00012, Peinf101Scf02756g00031, Peinf101Scf05118g00002, Peinf101Scf00543g06008, Peinf101Scf00470g01008, Peinf101Scf02365g00043, Peinf101Scf00478g18003, Peinf101Scf00261g13017, Peinf101Scf00428g01010,
Peinf101Scf00824g02019, Peinf101Scf00978g00020, Peinf101Scf00494g03011, Peinf101Scf00364g05021, Peinf101Scf01508g02001, Peinf101Scf01043g05003, Peinf101Scf01178g02009, Peinf101Scf07121g00002, Peinf101Scf01279g00014, Peinf101Scf00078g01015, Peinf101Scf00634g10002, Peinf101Scf00439g01016, Peinf101Scf01503g01016, Peinf101Scf02046g00011, Peinf101Scf02161g00044, Peinf101Scf00258g15025, Peinf101Scf00665g08043, Peinf101Scf00372g05018, Peinf101Scf03069g02006, Peinf101Scf07998g00004, Peinf101Scf00641g01014, Peinf101Scf01279g02013, Peinf101Scf01271g08030, Peinf101Scf00782g10039, Peinf101Scf02382g06021,
Peinf101Scf03245g00014, Peinf101Scf00469g06001, Peinf101Scf00903g01004, Peinf101Scf00763g05028, Peinf101Scf00317g01004, Peinf101Scf00931g05046, Peinf101Scf00122g03025, Peinf101Scf02522g00018, Peinf101Scf00107g08016, Peinf101Scf00185g04007, Peinf101Scf01033g05008, Peinf101Scf00480g11010, Peinf101Scf00276g07003, Peinf101Scf07918g00006, Peinf101Scf01969g02034, Peinf101Scf00157g04009, Peinf101Scf00347g08011, Peinf101Scf00782g12031, Peinf101Scf00962g15027, Peinf101Scf01430g00033, Peinf101Scf00888g01018, Peinf101Scf00256g01014, Peinf101Scf00421g07016, Peinf101Scf00044g14017, Peinf101Scf01844g04017,
Peinf101Scf00262g04017, Peinf101Scf00049g04021, Peinf101Scf02321g00005, Peinf101Scf00482g08033, Peinf101Scf01200g09012, Peinf101Scf00172g05003, Peinf101Scf03671g00012, Peinf101Scf00925g14001, Peinf101Scf00962g12026, Peinf101Scf01889g07050, Peinf101Scf02288g05013, Peinf101Scf00679g02013, Peinf101Scf01043g07018, Peinf101Scf00278t05003, Peinf101Scf00041g14014, Peinf101Scf00226g35007, Peinf101Scf01767g01041, Peinf101Scf00665g06004, Peinf101Scf00493g00004, Peinf101Scf01875g03011, Peinf101Scf02569g04023, Peinf101Scf02570g00006, Peinf101Scf01981g00026, Peinf101Scf00898g00029, Peinf101Scf00782g10030,
Peinf101Scf04503g00012, Peinf101Scf00146g05017, Peinf101Scf00807g01012, Peinf101Scf03979g00012, Peinf101Scf00193g07010, Peinf101Scf00468g00005, Peinf101Scf02107g02050, Peinf101Scf01208g03024, Peinf101Scf00549g00014, Peinf101Scf02166g00009, Peinf101Scf02292g05001, Peinf101Scf00975g04007, Peinf101Scf00923g06028, Peinf101Scf01734g03013, Peinf101Scf00102g10003, Peinf101Scf01889g04008, Peinf101Scf01164g03016, Peinf101Scf00932g02011, Peinf101Scf00249g07006, Peinf101Scf01349g10031, Peinf101Scf01694g00001, Peinf101Scf00506g14005, Peinf101Scf00370g04005, Peinf101Scf00221g13022, Peinf101Scf03311g00014,
Peinf101Scf02312g01029, Peinf101Scf00370g00006, Peinf101Scf00837g05008, Peinf101Scf00236g13031, Peinf101Scf00200g20013, Peinf101Scf03666g00016, Peinf101Scf00236g09005, Peinf101Scf00295g01020, Peinf101Scf00756g02017, Peinf101Scf05207g00013, Peinf101Scf00909g03002, Peinf101Scf00170g02019, Peinf101Scf11578g00004, Peinf101Scf00753g13021, Peinf101Scf00091g18013, Peinf101Scf00657g03026, Peinf101Scf05293g00002, Peinf101Scf00522g04017, Peinf101Scf02361g01037, Peinf101Scf00255g04035, Peinf101Scf02573g02023, Peinf101Scf00146g04051, Peinf101Scf07561g00011, Peinf101Scf00270g03002, Peinf101Scf00743g02029,
Peinf101Ctg13681439t00001, Peinf101Scf00487g15003, Peinf101Scf00011g08007, Peinf101Scf01192g06045, Peinf101Scf01577g05001, Peinf101Scf00441g03023, Peinf101Scf01360g01005, Peinf101Scf03005g07049, Peinf101Scf00049g13028, Peinf101Scf02573g02027, Peinf101Scf02502g03019, Peinf101Scf00471g14002, Peinf101Scf07180g00004, Peinf101Scf00939g02019, Peinf101Scf00200g14001, Peinf101Scf01218g14013, Peinf101Scf00495g10014, Peinf101Scf01328g00010, Peinf101Scf00336g21001, Peinf101Scf01452g13036, Peinf101Scf00606g06013, Peinf101Scf14309g00012, Peinf101Scf00850g03004, Peinf101Scf01009g02012, Peinf101Scf02935g00015,
Peinf101Scf02591g00032, Peinf101Scf00530g01012, Peinf101Scf00522g02002, Peinf101Scf00037g06010, Peinf101Scf02008g03021, Peinf101Scf02018g00014, Peinf101Scf00534g01012, Peinf101Scf01844g05014, Peinf101Scf00871g10008, Peinf101Scf00193g12013, Peinf101Scf01784g02023, Peinf101Scf00848g05016, Peinf101Scf01933g01024, Peinf101Scf01275g01003, Peinf101Scf00094g00005, Peinf101Scf02382g06022, Peinf101Scf00969g06023, Peinf101Ctg13775768g00003, Peinf101Scf01077g18015, Peinf101Scf00586g05004, Peinf101Scf00017g01012, Peinf101Scf03888g00009, Peinf101Scf00575g04021, Peinf101Scf02382g03057, Peinf101Scf00277g13018,
Peinf101Scf02015g00023, Peinf101Scf01535g02005, Peinf101Scf10354g00011, Peinf101Scf08989g00004, Peinf101Scf00820g01030, Peinf101Scf00232g06014, Peinf101Scf00306g00010, Peinf101Scf01389g03005, Peinf101Scf01969g02036, Peinf101Scf00078g03002, Peinf101Scf01863g00014, Peinf101Scf00506g19024, Peinf101Scf01969g01034, Peinf101Scf02395g03034, Peinf101Scf01032g04006, Peinf101Scf02107g02027, Peinf101Scf00076g03007, Peinf101Scf00056g18032, Peinf101Scf05638g00009, Peinf101Scf10927g00006, Peinf101Scf01200g09011, Peinf101Scf00506g18001, Peinf101Scf00457g09037, Peinf101Scf06840g00008, Peinf101Scf00363g04026,
Peinf101Scf00284g02012, Peinf101Scf01001g00003, Peinf101Scf00232g02028, Peinf101Scf00571g26010, Peinf101Ctg12923197g00001, Peinf101Scf01617g00015, Peinf101Ctg13813373g00003, Peinf101Scf02759g01003, Peinf101Scf00500g16045, Peinf101Scf01392g00006, Peinf101Scf00277g15010, Peinf101Scf01254g07011, Peinf101Scf15916g00001, Peinf101Scf00879g03016, Peinf101Scf00047g03004, Peinf101Scf01564g00020, Peinf101Scf02017g00017, Peinf101Scf00981g01029, Peinf101Scf00731g00019, Peinf101Scf01282g01001, Peinf101Scf00889g16028, Peinf101Scf01848g00034, Peinf101Scf00102g41014, Peinf101Scf03604g00019, Peinf101Scf00061g05013,
Peinf101Scf01234g03001, Peinf101Scf00120g08017, Peinf101Scf00001g03003, Peinf101Scf00427g16026, Peinf101Scf00540g05024, Peinf101Scf05069g00012, Peinf101Scf00506g00022, Peinf101Scf00618g01018, Peinf101Ctg13512538g00002, Peinf101Scf00376g00017, Peinf101Scf00982g08031, Peinf101Scf02593g01036, Peinf101Scf00962g24023, Peinf101Scf00039g18008, Peinf101Ctg13327042g00001, Peinf101Scf01271g07056, Peinf101Scf00542g00008, Peinf101Scf01974g00010, Peinf101Scf00590g30003, Peinf101Scf01329g12029, Peinf101Scf00226g01009, Peinf101Scf05154g00013, Peinf101Scf01278g08036, Peinf101Scf01648g02012, Peinf101Scf00713g09021,
Peinf101Scf04011g00020, Peinf101Scf00652g02001, Peinf101Scf03377g00013, Peinf101Scf01294g07073, Peinf101Scf00655g10007, Peinf101Scf02223g00017, Peinf101Scf03526g02025, Peinf101Scf00269g00022, Peinf101Scf04269g00026, Peinf101Scf02279t04001, Peinf101Scf03519g00014, Peinf101Scf00221g13021, Peinf101Scf01166g06028, Peinf101Scf01533g05013, Peinf101Scf07181g00001, Peinf101Scf00211g01010, Peinf101Scf01356g00033, Peinf101Scf00049g14015, Peinf101Scf05644g00010, Peinf101Scf07741g00009, Peinf101Scf00403g00005, Peinf101Scf00212g00001, Peinf101Scf00258g12013, Peinf101Scf01580g06011, Peinf101Scf00507t15001,
Peinf101Scf00236g19001, Peinf101Scf00281g03005, Peinf101Scf00055g14021, Peinf101Scf00664g01028, Peinf101Scf01120g01012, Peinf101Scf00665g19001, Peinf101Scf09208g00002, Peinf101Scf00488g00001, Peinf101Scf00559g04019, Peinf101Scf00473g01012, Peinf101Scf00055g02029, Peinf101Scf01192g09067, Peinf101Scf02920g00033, Peinf101Scf00146g18006, Peinf101Scf02672g00007, Peinf101Scf00204g10004, Peinf101Scf00514g05005, Peinf101Scf01065g01064, Peinf101Scf00657t08002, Peinf101Scf03051g01016, Peinf101Scf01468g08055, Peinf101Scf00530g00008, Peinf101Scf00181g18013, Peinf101Scf01452g04008, Peinf101Scf01044g05033,
Peinf101Scf01024t05001, Peinf101Scf00887g05037, Peinf101Scf14022g00005, Peinf101Scf00872g14007, Peinf101Scf00655g12001, Peinf101Scf00889g00013, Peinf101Scf05157g00021, Peinf101Scf00571g08015, Peinf101Scf00879g01008, Peinf101Scf01317g02034, Peinf101Scf01117g06001, Peinf101Scf00476g11009, Peinf101Scf00679g09012, Peinf101Scf00032g23027, Peinf101Scf09649g00006, Peinf101Scf01278g01006, Peinf101Scf01033g06012, Peinf101Scf00070g00017, Peinf101Scf00774t03001, Peinf101Scf03556g00037, Peinf101Scf01786g08013, Peinf101Scf01154g03027, Peinf101Scf00936g05012, Peinf101Scf00652g12007, Peinf101Scf16648g00001,
Peinf101Scf00459g03023, Peinf101Scf01458g00031, Peinf101Scf01380g02030, Peinf101Scf05495g00050, Peinf101Scf01556g02006, Peinf101Scf00475g00011, Peinf101Scf03119g00017, Peinf101Scf02318g02060, Peinf101Scf00813g00007, Peinf101Scf00205g07015, Peinf101Scf00694g03009, Peinf101Scf00317t02001, Peinf101Scf02382g08035, Peinf101Scf03123g00011, Peinf101Scf00774g04016, Peinf101Scf01016g03002, Peinf101Ctg13464650g00002, Peinf101Scf19005g00004, Peinf101Scf00883g13004, Peinf101Scf00152g02016, Peinf101Scf00084g03022, Peinf101Scf00594g14036, Peinf101Scf00409g05013, Peinf101Scf01862g04057, Peinf101Scf00019g04004,
Peinf101Scf00197g11015, Peinf101Scf00713g03023, Peinf101Scf08765g00010, Peinf101Scf01057g03035, Peinf101Scf00262g03022, Peinf101Scf00293g05014, Peinf101Scf00125g12027, Peinf101Scf03555g01005, Peinf101Scf04944g00010, Peinf101Scf00586g03009, Peinf101Ctg13812973g00005, Peinf101Scf00251g22002, Peinf101Scf02621g01041, Peinf101Scf00748g00022, Peinf101Scf00525g01001, Peinf101Scf01026g03007, Peinf101Scf00289g01011, Peinf101Scf00564g11008, Peinf101Scf02138g03040, Peinf101Scf00236g25020, Peinf101Scf00680g00016, Peinf101Scf01077g13018, Peinf101Scf00600g09019, Peinf101Scf01329g09016, Peinf101Scf03371g00023,
Peinf101Scf00276g09021, Peinf101Scf01633g02005, Peinf101Scf01294g07092, Peinf101Scf01633g11068, Peinf101Scf00506g11025, Peinf101Scf00126g02006, Peinf101Scf03690g00015, Peinf101Scf00527g08021, Peinf101Scf00514g03014, Peinf101Scf00128g00015, Peinf101Scf00872g05014, Peinf101Scf01693g00009, Peinf101Scf01529g03006, Peinf101Scf02744g00021, Peinf101Scf00938g04026, Peinf101Scf00714g01002, Peinf101Scf00692g19020, Peinf101Scf01997g00005, Peinf101Scf02469g00002, Peinf101Scf00559g22023, Peinf101Scf00421g28014, Peinf101Scf01775g03021, Peinf101Scf00774g02017, Peinf101Scf00120g15033, Peinf101Scf00457g19011,
Peinf101Scf00179g02011, Peinf101Scf00848g14009, Peinf101Scf01008g03010, Peinf101Scf01543g00033, Peinf101Scf00741g05010, Peinf101Scf00071g14016, Peinf101Scf00217g05001, Peinf101Scf02160g01015, Peinf101Scf00889g22008, Peinf101Scf00001g16018, Peinf101Scf02876g00056, Peinf101Scf01098g00004, Peinf101Scf00901g02008, Peinf101Scf00181g13011, Peinf101Scf00967g03014, Peinf101Scf00138g04010, Peinf101Scf03752g00007, Peinf101Scf10604g00010, Peinf101Scf00889g09017, Peinf101Scf00190g01009, Peinf101Scf01962g00003, Peinf101Scf00706t02001, Peinf101Scf00506g09023, Peinf101Scf00774g00007, Peinf101Scf01272g05027,
Peinf101Scf01969g00029, Peinf101Scf00661g05050, Peinf101Scf00482g06003, Peinf101Scf00288g04006, Peinf101Scf01533g02044, Peinf101Scf00962g22007, Peinf101Scf04561g00004, Peinf101Scf01349g01007, Peinf101Scf07426g00005, Peinf101Scf01918g00015, Peinf101Scf00049g11003, Peinf101Scf01732g06004, Peinf101Scf01810g03014, Peinf101Scf00421g22017, Peinf101Scf01889g17042, Peinf101Scf02587g00024, Peinf101Scf00325g00004, Peinf101Scf00404g00011, Peinf101Scf00392g01004, Peinf101Scf00082g23022, Peinf101Scf00529g02013, Peinf101Scf00169g13006, Peinf101Scf01163g03021, Peinf101Scf00055g10012, Peinf101Scf00951g19010,
Peinf101Scf07173g00026, Peinf101Scf00522g04021, Peinf101Scf01824g00006, Peinf101Scf00287g01008, Peinf101Scf00035g41012, Peinf101Scf02985g01015, Peinf101Scf01077g08002, Peinf101Scf03596g00019, Peinf101Scf01436g09022, Peinf101Scf02898g01014, Peinf101Scf00688g09011, Peinf101Scf00265g04005, Peinf101Scf00441g01002, Peinf101Scf01858g02014, Peinf101Scf00439g02029, Peinf101Scf08693g00027, Peinf101Scf00461g06001, Peinf101Scf00357g08025, Peinf101Scf00702g13012, Peinf101Scf00382g12002, Peinf101Scf01595g08006, Peinf101Scf00522g04012, Peinf101Scf00564g17001, Peinf101Scf00813g02021, Peinf101Scf00500g02025,
Peinf101Scf02484g00009, Peinf101Scf02507g00013, Peinf101Scf01452g14003, Peinf101Scf00543g11005, Peinf101Scf00753g15010, Peinf101Scf04403g03076, Peinf101Scf00487g06013, Peinf101Scf00539g02002, Peinf101Scf01353g02043, Peinf101Scf00634g02018, Peinf101Scf02476g00021, Peinf101Scf00025g00015, Peinf101Scf00762g03018, Peinf101Ctg13593462g00001, Peinf101Scf00176g04013, Peinf101Scf00384g04015, Peinf101Scf03005g00004, Peinf101Scf00457g26011, Peinf101Scf01164g01016, Peinf101Scf00039g26017, Peinf101Scf01602g03002, Peinf101Scf01502g02001, Peinf101Scf02016g03042, Peinf101Scf02774g01021, Peinf101Scf00820g00034,
Peinf101Scf00167g07015, Peinf101Scf01556g10004, Peinf101Scf00714g05022, Peinf101Scf00586g04012, Peinf101Scf01369g01013, Peinf101Scf00665g07034, Peinf101Scf01981g00006, Peinf101Scf00384g09001, Peinf101Scf00815g09004, Peinf101Scf00959g06016, Peinf101Scf02877g01060, Peinf101Scf02339g01034, Peinf101Scf01997g03024, Peinf101Scf00872g15054, Peinf101Scf00567g02043, Peinf101Scf00778g11020, Peinf101Scf01482g14026, Peinf101Scf00073g08034, Peinf101Scf00140t24001, Peinf101Scf02382g02042, Peinf101Scf03000g00008, Peinf101Scf01671g00001, Peinf101Scf00249g07002, Peinf101Ctg13727862g00001, Peinf101Scf00558g03009,
Peinf101Scf02160g04022, Peinf101Scf06518g00001, Peinf101Scf00765g02017, Peinf101Scf00500g01028, Peinf101Scf00564g10007, Peinf101Scf04369g00017, Peinf101Scf01734g05021, Peinf101Scf00317g02033, Peinf101Ctg13698999g00001, Peinf101Scf00791g07004, Peinf101Scf00175g13016, Peinf101Scf00498g04014, Peinf101Scf01453g00004, Peinf101Scf01271g02033, Peinf101Scf00734g00016, Peinf101Scf01876g00001, Peinf101Scf00665g03035, Peinf101Scf00168g32019, Peinf101Scf00665g15035, Peinf101Scf00416g04018, Peinf101Scf00019g00003, Peinf101Scf02661g00019, Peinf101Scf01468g02012, Peinf101Scf01201g04030
